MapMan bin: Coenzyme metabolism > molybdenum cofactor biosynthesis > precursor Z biosynthesis > accessory protein (CNX3)
Species: Pisum sativum
Database: MapMan bin assignment (PLAZA 5.0)
Identifier: 7.1.1.2
Parent bin: Coenzyme metabolism > molybdenum cofactor biosynthesis > precursor Z biosynthesis

Genes assigned to this bin (1):
- Psat6g234040
